Organism: Digitaria exilis
Source: MapMan bin assignment (PLAZA 5.0)

Genes assigned to this bin (5):
Dexi2B01G0020720, Dexi6A01G0018940, Dexi1B01G0013200, Dexi2A01G0022260, Dexi6B01G0017840

MapMan bin: Multi-process regulation > phosphatidylinositol and inositol phosphate system > degradation > 5-phosphatase activities > type-II inositol-polyphosphate 5-phosphatase
Identifier: 27.5.2.4.2
Parent bin: Multi-process regulation > phosphatidylinositol and inositol phosphate system > degradation > 5-phosphatase activities
